EMBL GEMs Bacillus manliponensis JCM 15802: Nucleotides and nucleic acids
Organism: Bacillus manliponensis JCM 15802
9 reactions and 7 genes.
The model file names no subsystems; reactions are grouped by the subsystem or pathway that their identifiers have in BiGG, VMH, KEGG or MetaCyc, so a group may be only a fragment of its pathway.

1. Deoxycytidine kinase (ADADir), EC 2.7.1.145, 2.7.1.213, 2.7.1.74
   ATP + Deoxycytidine → ADP + DCMP + H+  (cytosol)
   Genes: WP_034644291.1

2. Deoxyinosine kinase (DINSK)
   ATP + Deoxyinosine → ADP + DIMP  (cytosol)
   Genes: WP_034644290.1

3. NAD kinase  GTP (NADK1), EC 2.7.1.23
   GTP + NAD+ → GDP + H+ + NADP+  (cytosol)
   Genes: WP_034637577.1

4. NAD kinase  dATP (NADK2), EC 2.7.1.23
   DATP + NAD+ → DADP + H+ + NADP+  (cytosol)
   Genes: WP_034637577.1

5. NAD kinase  dGTP (NADK3), EC 2.7.1.23
   DGTP + NAD+ → DGDP + H+ + NADP+  (cytosol)
   Genes: WP_034637577.1

6. NAD kinase  dCTP (NADK4), EC 2.7.1.23
   DCTP + NAD+ → DCDP + H+ + NADP+  (cytosol)
   Genes: WP_034637577.1

7. NAD kinase  dTTP (NADK5), EC 2.7.1.23
   DTTP + NAD+ → DTDP + H+ + NADP+  (cytosol)
   Genes: WP_034637577.1

8. Phosphoribosylformylglycinamidine synthase (PRFGS_1), EC 6.3.5.3
   ATP + N2-Formyl-N1-(5-phospho-D-ribosyl)glycinamide + L-Glutamine + H2O → ADP + 2-(Formamido)-N1-(5-phospho-D-ribosyl)acetamidine + L-Glutamate + 2 H+ + Phosphate  (cytosol)
   Genes: WP_034638982.1 and WP_034638984.1 and WP_034638986.1

9. Phosphoribosylaminoimidazole synthetase (PRAIS_1), EC 6.3.3.1
   ATP + 2-(Formamido)-N1-(5-phospho-D-ribosyl)acetamidine → ADP + 5-amino-1-(5-phospho-D-ribosyl)imidazole + H+ + Phosphate  (cytosol)
   Genes: WP_034638989.1

Genes: WP_034644291.1, WP_034644290.1, WP_034637577.1, WP_034638989.1, WP_034638982.1, WP_034638984.1, WP_034638986.1